MapMan bin: Vesicle trafficking > multi-pathway trafficking regulation > clathrin coated vesicle (CCV) machinery > clathrin triskelion structure > heavy chain
Species: Lotus japonicus
Database: MapMan bin assignment (MapMan store resource 543)
Identifier: 22.5.1.1.1
Parent bin: Vesicle trafficking > multi-pathway trafficking regulation > clathrin coated vesicle (CCV) machinery > clathrin triskelion structure

Genes assigned to this bin (3):
- lotjagi1g1v0076400
- lotjagi6g1v0076900
- lotjagi6g1v0123700
